Pathway: Notch signaling pathway - Dalotia coriaria (greenhouse rove beetle)
KEGG pathway dcor04330
Organism: Dalotia coriaria (greenhouse rove beetle) (Eukaryotes > Animals > Insects > Coleoptera)
Genes are placed on KEGG's reference pathway by orthology. The organism may not use every step.
Only part of this genome's gene assignments is listed here.
Class: Environmental Information Processing > Signal transduction

The Notch signaling pathway is an evolutionarily conserved, intercellular signaling mechanism essential for proper embryonic development in all metazoan organisms in the Animal kingdom. The Notch proteins (Notch1-Notch4 in vertebrates) are single-pass receptors that are activated by the Delta (or Delta-like) and Jagged/Serrate families of membrane-bound ligands. They are transported to the plasma membrane as cleaved, but otherwise intact polypeptides. Interaction with ligand leads to two additional proteolytic cleavages that liberate the Notch intracellular domain (NICD) from the plasma membrane. The NICD translocates to the nucleus, where it forms a complex with the DNA binding protein CSL, displacing a histone deacetylase (HDAc)-co-repressor (CoR) complex from CSL. Components of an activation complex, such as MAML1 and histone acetyltransferases (HATs), are recruited to the NICD-CSL complex, leading to the transcriptional activation of Notch target genes.

## Interactions and regulation (reference wiring, genes placed by orthology)
- fng activates and inhibits N.
- N is linked to Su(H) via Notch intracellular domain.
- Su(H) binds Bx42.
- aph-1 activates N.
- dsh inhibits N.
- spen inhibits Su(H).
- The complex of 135794025 [HDAC1_2]/135802258 [HDAC1_2] + CtBP inhibits Su(H).
- The complex of 135794025 [HDAC1_2]/135802258 [HDAC1_2] + gro/135800108 [GRO] inhibits Su(H).
- The complex of 135794025 [HDAC1_2]/135802258 [HDAC1_2] + 135803951 [CIR] inhibits Su(H).

## Genes
- dsh (135803394): segment polarity protein dishevelled [K02353]
- N (135800305): Notch 1 [K02599]
- CtBP (135803944): (RefSeq) C-terminal-binding protein isoform X1 [K04496; EC 1.1.1.428]
- 135800108: groucho [K04497]
- gro (135801373): groucho [K04497]
- fng (135804383): fringe [K05948; EC 2.4.1.222]
- Su(H) (135795183): recombining binding protein suppressor of hairless [K06053]
- Bx42 (135801158): SNW domain-containing protein 1 [K06063]
- 135803951: CBF1 interacting corepressor [K06066]
- 135794025: histone deacetylase HDAC1 [K06067; EC 3.5.1.98]
- 135802258: histone deacetylase HDAC1 [K06067; EC 3.5.1.98]
- aph-1 (135798093): gamma-secretase subunit APH-1 [K06172]
- spen (135794868): Msx2-interacting protein [K25100]
